Organism: Evansella caseinilytica. Proteins placed by automatic annotation (unreviewed entries).

Sub-pathway: XMP from IMP
Step 1 of 1: IMP dehydrogenase (EC 1.1.1.205). Genes: guaB (SAMN05421736_12941, A0A1H3UYF1)
  IMP + NAD(+) + H2O = XMP + NADH + H(+) [RHEA:11708]

Pathway: XMP biosynthesis via de novo pathway (purine metabolism) in Evansella caseinilytica.
